Fatty acid beta-oxidation in Mycobacterium simiae

Class: Lipid metabolism. Proteins placed by automatic annotation (unreviewed entries).

Member: 3-hydroxyacyl-CoA dehydrogenase (EC 1.1.1.35). Genes: B5M45_07935 (A0A1X0Y9B4)
  a (3S)-3-hydroxyacyl-CoA + NAD(+) = a 3-oxoacyl-CoA + NADH + H(+) [RHEA:22432]
Other members. Genes: B5M45_31045 (A0A1X0XIA2), F0Q45_14420 (A0A5B1BQS7)
